A KEGG organism pathway
Organism: Rhodophyticola sp. CCM32 (Prokaryotes > Bacteria > Alphaproteobacteria > Rhodophyticola)
The steps and any description are KEGG's general ones. This genome's genes are matched to them by orthology.

[Reactions]
  Homogentisate => 4-Maleylacetoacetate. Homogentisate + Oxygen <=> 4-Maleylacetoacetate (R02519, EC 1.13.11.5). Catalysed by homogentisate 1,2-dioxygenase: E2K80_16500.
  4-Maleylacetoacetate <=> 4-Fumarylacetoacetate (R03181, EC 5.2.1.2). Catalysed by maleylacetoacetate isomerase: maiA (E2K80_00770).
  4-Fumarylacetoacetate => Fumarate + Acetoacetate. Acetoacetate + Fumarate <=> 4-Fumarylacetoacetate + H2O (R01364, EC 3.7.1.2). Catalysed by fumarylacetoacetase: fahA (E2K80_00800).
  Lactoyl-CoA => (S)-Lactate. Lactoyl-CoA + Acetate <=> (S)-Lactate + Acetyl-CoA (R05508, EC 2.8.3.1). Catalysed by propionate CoA-transferase: E2K80_03965.
  3-Vinylcatechol => 2-Hydroxy-6-oxoocta-2,4,7-trienoate. 3-Vinylcatechol + Oxygen <=> 2-Hydroxy-6-oxoocta-2,4,7-trienoate (R05404, EC 1.13.11.2). Catalysed by catechol 2,3-dioxygenase: E2K80_01825.

Name of this pathway: Styrene degradation - Rhodophyticola sp. CCM32
KEGG pathway boo00643
Class: Metabolism > Xenobiotics biodegradation and metabolism
